A KEGG organism pathway
Organism: Yinghuangia sp. ASG 101 (Prokaryotes > Bacteria > Actinomycetota > Yinghuangia)
Derived from the reference map by orthology, which does not show that the pathway is active here.

## Reactions
- L-Methionine => S-Adenosyl-L-methionine. Orthophosphate + Diphosphate + S-Adenosyl-L-methionine <=> ATP + L-Methionine + H2O (R00177, EC 2.5.1.6). Catalysed by S-adenosylmethionine synthetase: metK (LO772_05380).
- cis-beta-D-Glucosyl-2-hydroxycinnamate => cis-2-Hydroxycinnamate. cis-beta-D-Glucosyl-2-hydroxycinnamate + H2O <=> cis-2-Hydroxycinnamate + D-Glucose (R04998, EC 3.2.1.21). Catalysed by beta-glucosidase: LO772_02805, LO772_33255; beta-glucosidase: LO772_00280, LO772_04045, LO772_09165, LO772_31425.

## Compounds on the reference map, across all species
S-Adenosyl-L-methionine; Acetyl-CoA; Oxaloacetate; L-Aspartate; L-Methionine; Phosphoenolpyruvate; L-Tryptophan; L-Phenylalanine; L-Tyrosine; Malonyl-CoA; Anthranilate; Agmatine; p-Coumaroyl-CoA; Chorismate; Prephenate; Caffeoyl-CoA; Geranylgeranyl diphosphate; Feruloyl-CoA; trans-Cinnamate; trans,trans-Farnesyl diphosphate; Indole; Shikimate; Coniferyl alcohol; Squalene; Bergaptol; Xanthotoxol; (S)-2,3-Epoxysqualene; 1-O-Galloyl-beta-D-glucose; 3-(2-Hydroxyphenyl)propanoate; Gallate; Scopolin; Bergapten; Scopoletin; trans-2-Hydroxycinnamate; Xanthotoxin; Isopimpinellin; Dihydrocoumarin; 3-Dehydroshikimate; 5-Hydroxyxanthotoxin; Indoleglycerol phosphate; p-Coumaroylagmatine; Pentagalloylglucose; DIMBOA-glucoside; trans-beta-D-Glucosyl-2-hydroxycinnamate; Nicotianamine; (+)-Pinoresinol; cis-2-Hydroxycinnamate; cis-beta-D-Glucosyl-2-hydroxycinnamate; Coumarin; Zeaxanthin; Dronabinol; Cannabidiol; Gramine; Hordatine A; Hordatine B; Crocetin; Crocin; beta-Amyrin; Echinocystic acid; Ginsenoside Rg1; Quillaic acid; Angelicin; Esculetin; Fraxetin; Marmesin; Psoralen; Scoparone; Umbelliferone; Deoxypodophyllotoxin; Dihydroanhydropodorhizol; Lariciresinol; Matairesinol; Cannabidiolic acid; Podophyllotoxin; 3-Hydroxyindolin-2-one; Indolin-2-one; 2'-Deoxymugineic acid; 3''-Deamino-3''-oxonicotianamine; Mugineic acid; 3-Epihydroxymugineic acid; 3-Epihydroxy-2'-deoxymugineic acid; HBOA; DIBOA; DIBOA-glucoside; Picrocrocin; Safranal; Oleanolic acid; trans-Crocetin (beta-D-glucosyl) (beta-D-gentibiosyl) ester; TRIBOA-glucoside; Isoscopoletin; Osthenol; Demethylsuberosin; Secoisolariciresinol; Feruloylagmatine; (+)-Columbianetin; Crocetin dialdehyde; (3S)-3-Hydroxycyclocitral; Dammarenediol-II; beta-D-Glucosyl crocetin; Bis(beta-D-glucosyl) crocetin; beta-D-Gentiobiosyl crocetin; Cannabigerolate; 3,5,7-Trioxododecanoyl-CoA; 2,4-Dihydroxy-6-pentylbenzoate; (-)-Lariciresinol; (-)-Pinoresinol; (+)-Secoisolariciresinol; Ginsenoside Rb1; Protopanaxadiol; Protopanaxatriol; Ginsenoside Rd; Ginsenoside Rg3; Ginsenoside F2; Ginsenoside F1; beta-Citraurin; Bursehernin; (-)-5'-Demethylyatein; Pluviatolide; 6-Hydroxyferuloyl-CoA; 3-(Aminomethyl)indole; (1H-Indol-3-yl)-N-methylmethanamine; Delta9-Tetrahydrocannabinolate; Sideretin; 2,4-Dihydroxycinnamoyl-CoA; Ginsenoside C-K; (20S)-Ginsenoside Rh2; Ginsenoside Rh1; Bergamottin; Epoxybergamottin; 6',7'-Dihydroxybergamottin; 3,5-Dehydroshikimate; 5,8-Dihydroxypsoralen; 8-Hydroxybergapten; 6,7,8-Trihydroxycoumarin; Quillaic acid 3-O-beta-D-glucuronide; Quillaic acid 3-O-beta-D-galactosyl-1,2-beta-D-glucuronide; Quillaic acid 3-O-beta-D-xylosyl-1,3-(beta-D-galactosyl-1,2)-beta-D-glucuronide; Quillaic acid 3-O-alpha-L-rhamnosyl-1,3-(beta-D-galactosyl-1,2)-beta-D-glucuronide; Quillaic acid 3-O-beta-D-xylosyl-1,3-(beta-D-galactosyl-1,2)-beta-D-glucuronide-28-O-beta-D-fucoside; Quillaic acid 3-O-alpha-L-rhamnosyl-1,3-(beta-D-galactosyl-1,2)-beta-D-glucuronide-28-O-beta-D-fucoside; Quillaic acid 3-O-beta-D-xylosyl-1,3-(beta-D-galactosyl-1,2)-beta-D-glucuronide-28-O-alpha-L-rhamnosyl-1,2-beta-D-fucoside; Quillaic acid 3-O-alpha-L-rhamnosyl-1,3-(beta-D-galactosyl-1,2)-beta-D-glucuronide-28-O-alpha-L-rhamnosyl-1,2-beta-D-fucoside; Quillaic acid 3-O-beta-D-xylosyl-1,3-(beta-D-galactosyl-1,2)-beta-D-glucuronide-28-O-beta-D-xylosyl-1,4-alpha-L-rhamnosyl-1,2-beta-D-fucoside; Quillaic acid 3-O-alpha-L-rhamnosyl-1,3-(beta-D-galactosyl-1,2)-beta-D-glucuronide-28-O-beta-D-xylosyl-1,4-alpha-L-rhamnosyl-1,2-beta-D-fucoside; Quillaic acid 3-O-beta-D-xylosyl-1,3-(beta-D-galactosyl-1,2)-beta-D-glucuronide-28-O-beta-D-xylosyl-1,3-beta-D-xylosyl-1,4-alpha-L-rhamnosyl-1,2-beta-D-fucoside; Quillaic acid 3-O-alpha-L-rhamnosyl-1,3-(beta-D-galactosyl-1,2)-beta-D-glucuronide-28-O-beta-D-xylosyl-1,3-beta-D-xylosyl-1,4-alpha-L-rhamnosyl-1,2-beta-D-fucoside; Quillaic acid 3-O-beta-D-xylosyl-1,3-(beta-D-galactosyl-1,2)-beta-D-glucuronide-28-O-beta-D-apiosyl-1,3-beta-D-xylosyl-1,4-alpha-L-rhamnosyl-1,2-beta-D-fucoside; Quillaic acid 3-O-alpha-L-rhamnosyl-1,3-(beta-D-galactosyl-1,2)-beta-D-glucuronide-28-O-beta-D-apiosyl-1,3-beta-D-xylosyl-1,4-alpha-L-rhamnosyl-1,2-beta-D-fucoside; Quillaic acid 3-O-beta-D-xylosyl-1,3-(beta-D-galactosyl-1,2)-beta-D-glucuronide 28-O-beta-D-apiosyl-1,3-beta-D-xylosyl-1,4-(beta-D-glucosyl-1,3)-alpha-L-rhamnosyl-1,2-(alpha-L-rhamnosyl-1,3)-4-O-acetyl-beta-D-fucoside

Name of this pathway: Biosynthesis of various plant secondary metabolites - Yinghuangia sp. ASG 101
KEGG pathway yia00999
Class: Metabolism > Biosynthesis of other secondary metabolites

## Related pathways
- Glycolysis / Gluconeogenesis; Citrate cycle (TCA cycle); Cysteine and methionine metabolism; Phenylalanine, tyrosine and tryptophan biosynthesis; Terpenoid backbone biosynthesis
